Terpenoid backbone biosynthesis in Alistipes indistinctus YIT 12060
Subsystem of AGORA2 Alistipes indistinctus YIT 12060, a genome-scale metabolic model of Alistipes indistinctus YIT 12060, version 2.01. It holds 14 reactions and 9 genes.

1. 1-deoxy-D-xylulose 5-phosphate synthase, EC 4.1.3.37
   Glyceraldehyde 3-phosphate + H+ + Pyruvate -> CO2 + 1-deoxy-D-xylulose 5-phosphate  (cytosol)
   Genes: 742725.3.1075.peg or 742725.3.1830.peg

2. 1-deoxy-D-xylulose reductoisomerase, reversible, EC 1.1.1.267
   1-deoxy-D-xylulose 5-phosphate + H+ + NADPH <-> 2-C-methyl-D-erythritol 4-phosphate + NADP+  (cytosol)
   Genes: g.27472.CDS.1341

3. 2-C-methyl-D-erythritol 4-phosphate cytidylyltransferase, EC 2.7.7.60
   2-C-methyl-D-erythritol 4-phosphate + CTP + H+ -> 4-(cytidine 5-diphospho)-2-C-methyl-D-erythritol + Diphosphate  (cytosol)
   Genes: g.27472.CDS.1217

4. 4-(cytidine 5-diphospho)-2-C-methyl-D-erythritol kinase, EC 2.7.1.148
   4-(cytidine 5-diphospho)-2-C-methyl-D-erythritol + ATP -> 2-phospho-4-(cytidine 5-diphospho)-2-C-methyl-D-erythritol + ADP + H+  (cytosol)
   Genes: g.27472.CDS.1668

5. 2-C-methyl-D-erythritol 2,4-cyclodiphosphate synthase, EC 4.6.1.12
   2-phospho-4-(cytidine 5-diphospho)-2-C-methyl-D-erythritol -> 2-C-methyl-D-erythritol 2,4-cyclodiphosphate + CMP  (cytosol)
   Genes: g.27472.CDS.2129

6. 2C-methyl-D-erythritol 2,4 cyclodiphosphate dehydratase, EC 1.17.7.1
   2-C-methyl-D-erythritol 2,4-cyclodiphosphate + NADH -> 1-hydroxy-2-methyl-2-(E)-butenyl 4-diphosphate + H2O + NAD+  (cytosol)
   Genes: g.27472.CDS.743

7. 1-hydroxy-2-methyl-2-(E)-butenyl 4-diphosphate reductase (dmpp), EC 1.17.1.2
   1-hydroxy-2-methyl-2-(E)-butenyl 4-diphosphate + H+ + NADH -> Dimethylallyl diphosphate + H2O + NAD+  (cytosol)
   Genes: g.27472.CDS.1244

8. 4-hydroxy-3-methylbut-2-enyl diphosphate reductase (NADP), reversible, EC 1.17.1.2
   1-hydroxy-2-methyl-2-(E)-butenyl 4-diphosphate + H+ + NADPH <-> Dimethylallyl diphosphate + H2O + NADP+  (cytosol)
   Genes: g.27472.CDS.1244

9. 1-hydroxy-2-methyl-2-(E)-butenyl 4-diphosphate reductase (ipdp), EC 1.17.1.2
   1-hydroxy-2-methyl-2-(E)-butenyl 4-diphosphate + H+ + NADH -> H2O + Isopentenyl diphosphate + NAD+  (cytosol)
   Genes: g.27472.CDS.1244

10. geranylgeranyltranstransferase, EC 2.5.1.81
   2-trans,6-trans,10-trans-geranylgeranyl diphosphate(3-) + Isopentenyl diphosphate -> all-trans-Pentaprenyl diphosphate + Diphosphate  (cytosol)
   Genes: g.27472.CDS.1878

11. trans-pentaprenyltranstransferase, EC 2.5.1.90
   Isopentenyl diphosphate + all-trans-Pentaprenyl diphosphate -> all-trans-Hexaprenyl diphosphate + Diphosphate  (cytosol)
   Genes: g.27472.CDS.1878

12. trans-hexaprenyltranstransferase, EC 2.5.1.30
   all-trans-Hexaprenyl diphosphate + Isopentenyl diphosphate -> all-trans-Heptaprenyl diphosphate + Diphosphate  (cytosol)
   Genes: g.27472.CDS.1878

13. all-trans-Heptaprenyltransferase, EC 2.5.1.90
   all-trans-Heptaprenyl diphosphate + Isopentenyl diphosphate -> all-trans-Octaprenyl diphosphate + Diphosphate  (cytosol)
   Genes: g.27472.CDS.1878

14. isopentenyl-diphosphateNAD(P)+ oxidoreductase, EC 1.17.1.2
   1-hydroxy-2-methyl-2-(E)-butenyl 4-diphosphate + H+ + NADPH -> H2O + Isopentenyl diphosphate + NADP+  (cytosol)
   Genes: g.27472.CDS.1244

Genes: g.27472.CDS.1668, g.27472.CDS.1244, g.27472.CDS.1341, 742725.3.1075.peg, 742725.3.1830.peg, g.27472.CDS.1878, g.27472.CDS.743, g.27472.CDS.2129, g.27472.CDS.1217